Organism: Homo sapiens
Evidence: text mining, prediction, high-throughput screens or automatic expansion of pathway diagrams; not curated as such by hand

Text-mined or predicted regulation:
1. [this gene product] ([this gene product]) induces transcription of [this gene product] [ExTRI; PMID 21520071, 22442153, 23657566, 24647893]
2. CEBPB (CCAAT/enhancer-binding protein beta) induces transcription of [this gene product] [ExTRI, FANTOM4, DoRothEA confidence D; PMID 14670999]
3. GLI2 (Transcription activator GLI2) represses transcription of [this gene product] [TFactS, DoRothEA confidence D; PMID 14691458]
4. HR (Lysine-specific demethylase hairless) induces transcription of [this gene product] [ExTRI; PMID 22442153]
5. SMAD6 (SMAD family member 6) induces transcription of [this gene product] [ExTRI; PMID 16687405]
6. Transcription factors without a cited paper, each regulates transcription of [this gene product]: CTCF, EGR1, FOXP1, GATA3, HNF4A, MITF, TFAP2C, ZNF263 [PAZAR, DoRothEA confidence D]; RAD21 [ENCODE-proximal]

Target: DLX3
Identifier: O60479
Protein name: Homeobox protein DLX-3